L-leucine biosynthesis in Phytoactinopolyspora alkaliphila

Class: Amino-acid biosynthesis. Proteins placed by automatic annotation (unreviewed entries).

Sub-pathway: L-leucine from 3-methyl-2-oxobutanoate
Step 1 of 4: 2-isopropylmalate synthase (EC 2.3.3.13). Genes: leuA (G1H11_22895, A0A6N9YSY5)
  3-methyl-2-oxobutanoate + acetyl-CoA + H2O = (2S)-2-isopropylmalate + CoA + H(+) [RHEA:21524]
Step 2 of 4: 3-isopropylmalate dehydratase (EC 4.2.1.33). Genes: leuC (G1H11_17015, A0A6N9YQ01), leuD (G1H11_17010, A0A6N9YQA7)
  (2R,3S)-3-isopropylmalate = (2S)-2-isopropylmalate [RHEA:32287]
Step 3 of 4: 3-isopropylmalate dehydrogenase (EC 1.1.1.85). Genes: leuB (G1H11_21930, A0A6N9YSE9)
  (2R,3S)-3-isopropylmalate + NAD(+) = 4-methyl-2-oxopentanoate + CO2 + NADH [RHEA:32271]
Step 4 of 4: branched-chain-amino-acid transaminase (EC 2.6.1.42). Genes: G1H11_21920 (A0A6N9YT19)
  L-valine + 2-oxoglutarate = 3-methyl-2-oxobutanoate + L-glutamate [RHEA:24813]
  L-leucine + 2-oxoglutarate = 4-methyl-2-oxopentanoate + L-glutamate [RHEA:18321]
  L-isoleucine + 2-oxoglutarate = (S)-3-methyl-2-oxopentanoate + L-glutamate [RHEA:24801]
